RNA degradation - Ruania suaedae
KEGG pathway rsua03018
Organism: Ruania suaedae (Prokaryotes > Bacteria > Actinomycetota > Ruania)
Projected from a reference pathway through KEGG orthologs, so not all of it need apply to this organism.
Class: Genetic Information Processing > Folding, sorting and degradation

Genes
* LQF12_10585: Rne/Rng family ribonuclease [K08300; EC 3.1.26.12]
* eno (LQF12_04235): phosphopyruvate hydratase [K01689; EC 4.2.1.11]
* LQF12_06255: polyribonucleotide nucleotidyltransferase [K00962; EC 2.7.7.8]
* LQF12_08450: DEAD/DEAH box helicase [K05592; EC 5.6.2.7]
* LQF12_15135: DEAD/DEAH box helicase [K03654; EC 5.6.2.4]
* rho (LQF12_11550): transcription termination factor Rho [K03628]
* LQF12_06280: ribonuclease J [K12574; EC 3.1.-.-]
* dnaK (LQF12_14730): molecular chaperone DnaK [K04043]
* groL (LQF12_02770): chaperonin GroEL [K04077; EC 5.6.1.7]
* LQF12_14085: RNA degradosome polyphosphate kinase [K00937; EC 2.7.4.1]
* ppk2 (LQF12_05885): polyphosphate kinase 2 [K22468; EC 2.7.4.34]
* LQF12_16310: CCA tRNA nucleotidyltransferase [K00970; EC 2.7.7.19]
